Pathway: Arginine and proline metabolism - Agarivorans sp. OAG1
KEGG pathway agar00330
Organism: Agarivorans sp. OAG1 (Prokaryotes > Bacteria > other Gammaproteobacteria > Agarivorans)
Derived from the reference map by orthology, which does not show that the pathway is active here.
Class: Metabolism > Amino acid metabolism

Proline biosynthesis, glutamate => proline (module M00015, complete in this genome)
1) L-Glutamate => L-Glutamyl 5-phosphate. ATP + L-Glutamate <=> ADP + L-Glutamyl 5-phosphate (R00239, EC 2.7.2.11). Catalysed by glutamate 5-kinase: proB (OAG1_13400).
2) L-Glutamyl 5-phosphate => L-Glutamate 5-semialdehyde. L-Glutamate 5-semialdehyde + Orthophosphate + NADP+ <=> L-Glutamyl 5-phosphate + NADPH + H+ (R03313, EC 1.2.1.41). Catalysed by glutamate-5-semialdehyde dehydrogenase: proA (OAG1_13410).
3) L-Glutamate 5-semialdehyde <=> (S)-1-Pyrroline-5-carboxylate. L-Glutamate 5-semialdehyde <=> (S)-1-Pyrroline-5-carboxylate + H2O (R03314). Non-enzymatic.
4) (S)-1-Pyrroline-5-carboxylate <=> L-Proline. L-Proline + NADP+ <=> (S)-1-Pyrroline-5-carboxylate + NADPH + H+ (R01251, EC 1.5.1.2). Catalysed by pyrroline-5-carboxylate reductase: proC (OAG1_08730).

Proline degradation, proline => glutamate (module M00970, complete in this genome)
1) L-Proline => (S)-1-Pyrroline-5-carboxylate. L-Proline + Quinone <=> (S)-1-Pyrroline-5-carboxylate + Hydroquinone (R01253, EC 1.5.5.2). Catalysed by RHH-type transcriptional regulator, proline utilization regulon repressor / proline dehydrogenase / delta 1-pyrroline-5-carboxylate dehydrogenase: putA (OAG1_27740).
2) (S)-1-Pyrroline-5-carboxylate <=> L-Glutamate 5-semialdehyde. L-Glutamate 5-semialdehyde <=> (S)-1-Pyrroline-5-carboxylate + H2O (R03314). Non-enzymatic.
3) L-Glutamate 5-semialdehyde => L-Glutamate. L-Glutamate 5-semialdehyde + NADP+ + H2O <=> L-Glutamate + NADPH + H+ (R13148, EC 1.2.1.88). Catalysed by RHH-type transcriptional regulator, proline utilization regulon repressor / proline dehydrogenase / delta 1-pyrroline-5-carboxylate dehydrogenase: putA.

Arginine succinyltransferase pathway, arginine => glutamate (module M00879, partly present)
1) L-Arginine => N2-Succinyl-L-arginine. Succinyl-CoA + L-Arginine <=> CoA + N2-Succinyl-L-arginine (R00832, EC 2.3.1.109). Catalysed by arginine N-succinyltransferase: astA (OAG1_36200).
2) N2-Succinyl-L-arginine => N2-Succinyl-L-ornithine. N2-Succinyl-L-arginine + 2 H2O <=> N2-Succinyl-L-ornithine + CO2 + 2 Ammonia (R04189, EC 3.5.3.23). Catalysed by succinylarginine dihydrolase: astB (OAG1_22390).
3) N2-Succinyl-L-ornithine => N-Succinyl-L-glutamate 5-semialdehyde. Reaction R04217. No gene is listed for this step.
4) N-Succinyl-L-glutamate 5-semialdehyde => N-Succinyl-L-glutamate. N-Succinyl-L-glutamate 5-semialdehyde + NAD+ + H2O <=> N-Succinyl-L-glutamate + NADH + H+ (R05049, EC 1.2.1.71). Catalysed by succinylglutamic semialdehyde dehydrogenase: astD (OAG1_36190).
5) N-Succinyl-L-glutamate => L-Glutamate. N-Succinyl-L-glutamate + H2O <=> L-Glutamate + Succinate (R00411, EC 3.5.1.96). Catalysed by succinylglutamate desuccinylase: astE (OAG1_21580).

Further reactions
- Agmatine => Putrescine. Agmatine + H2O <=> Putrescine + Urea (R01157, EC 3.5.3.11). Catalysed by agmatinase: OAG1_02550, OAG1_25680.
- (S)-1-Pyrroline-5-carboxylate <=> L-Proline. L-Proline + NAD+ <=> (S)-1-Pyrroline-5-carboxylate + NADH + H+ (R01248, EC 1.5.1.2). Catalysed by pyrroline-5-carboxylate reductase: proC.
- 4-Guanidinobutanoate <=> 4-Aminobutanoate. 4-Guanidinobutanoate + H2O <=> 4-Aminobutanoate + Urea (R01990, EC 3.5.3.7). Catalysed by guanidinobutyrase: speB (OAG1_18380).
- 4-Guanidinobutanal => 4-Guanidinobutanoate. 4-Guanidinobutanal + NAD+ + H2O <=> 4-Guanidinobutanoate + NADH + H+ (R03177, EC 1.2.1.54). Catalysed by 4-guanidinobutyraldehyde dehydrogenase / NAD-dependent aldehyde dehydrogenase: OAG1_02530.
- 4-Aminobutyraldehyde => 4-Aminobutanoate. 4-Aminobutyraldehyde + NAD+ + H2O <=> 4-Aminobutanoate + NADH + H+ (R02549, EC 1.2.1.-). Catalysed by 4-guanidinobutyraldehyde dehydrogenase / NAD-dependent aldehyde dehydrogenase: OAG1_02530.
- Putrescine => 4-Aminobutyraldehyde. Putrescine + Pyruvate <=> 4-Aminobutyraldehyde + L-Alanine (R08714, EC 2.6.1.113). Catalysed by putrescine---pyruvate transaminase: OAG1_02630.
- Creatinine => N-Methylhydantoin. Creatinine + H2O <=> N-Methylhydantoin + Ammonia (R02922, EC 3.5.4.21). Catalysed by cytosine/creatinine deaminase: codA (OAG1_02770).
- L-Glutamate 5-semialdehyde => L-Glutamate. L-Glutamate 5-semialdehyde + NAD+ + H2O <=> L-Glutamate + NADH + H+ (R00245, EC 1.2.1.88). Catalysed by RHH-type transcriptional regulator, proline utilization regulon repressor / proline dehydrogenase / delta 1-pyrroline-5-carboxylate dehydrogenase: putA.
- (S)-1-Pyrroline-5-carboxylate => L-Glutamate. (S)-1-Pyrroline-5-carboxylate + NAD+ + 2 H2O <=> L-Glutamate + NADH + H+ (R00707, EC 1.2.1.88). Catalysed by RHH-type transcriptional regulator, proline utilization regulon repressor / proline dehydrogenase / delta 1-pyrroline-5-carboxylate dehydrogenase: putA.
- L-1-Pyrroline-3-hydroxy-5-carboxylate => Hydroxyproline. Hydroxyproline + NAD+ <=> L-1-Pyrroline-3-hydroxy-5-carboxylate + NADH + H+ (R03291, EC 1.5.1.2). Catalysed by pyrroline-5-carboxylate reductase: proC.
- L-1-Pyrroline-3-hydroxy-5-carboxylate => Hydroxyproline. Hydroxyproline + NADP+ <=> L-1-Pyrroline-3-hydroxy-5-carboxylate + NADPH + H+ (R03293, EC 1.5.1.2). Catalysed by pyrroline-5-carboxylate reductase: proC.
- L-4-Hydroxyglutamate semialdehyde => L-erythro-4-Hydroxyglutamate. L-erythro-4-Hydroxyglutamate + NADH + H+ <=> L-4-Hydroxyglutamate semialdehyde + NAD+ + H2O (R05051, EC 1.2.1.88). Catalysed by RHH-type transcriptional regulator, proline utilization regulon repressor / proline dehydrogenase / delta 1-pyrroline-5-carboxylate dehydrogenase: putA.
- L-erythro-4-Hydroxyglutamate => (4R)-4-Hydroxy-2-oxoglutarate. L-erythro-4-Hydroxyglutamate + 2-Oxoglutarate <=> (4R)-4-Hydroxy-2-oxoglutarate + L-Glutamate (R05052, EC 2.6.1.1). Catalysed by aspartate aminotransferase: OAG1_06910.
- L-1-Pyrroline-3-hydroxy-5-carboxylate => L-erythro-4-Hydroxyglutamate. L-1-Pyrroline-3-hydroxy-5-carboxylate + NAD+ + 2 H2O <=> L-erythro-4-Hydroxyglutamate + NADH + H+ (R04444, EC 1.2.1.88). Catalysed by RHH-type transcriptional regulator, proline utilization regulon repressor / proline dehydrogenase / delta 1-pyrroline-5-carboxylate dehydrogenase: putA.
- L-1-Pyrroline-3-hydroxy-5-carboxylate => L-erythro-4-Hydroxyglutamate. L-1-Pyrroline-3-hydroxy-5-carboxylate + NADP+ + 2 H2O <=> L-erythro-4-Hydroxyglutamate + NADPH + H+ (R04445, EC 1.2.1.88). Catalysed by RHH-type transcriptional regulator, proline utilization regulon repressor / proline dehydrogenase / delta 1-pyrroline-5-carboxylate dehydrogenase: putA.

Modules complete in this genome
- Proline biosynthesis, glutamate => proline (M00015)
- Proline degradation, proline => glutamate (M00970)
